Pathway: Riboflavin metabolism - Methanothermococcus okinawensis
KEGG pathway mok00740
Organism: Methanothermococcus okinawensis (Prokaryotes > Archaea > Methanobacteriota > Methanothermococcus)
Projected from a reference pathway through KEGG orthologs, so not all of it need apply to this organism.
Class: Metabolism > Metabolism of cofactors and vitamins

Riboflavin biosynthesis, fungi, GTP => riboflavin/FMN/FAD (module M00911, partly present)
Step 1: GTP => 2,5-Diamino-6-(5-phospho-D-ribosylamino)pyrimidin-4(3H)-one. Reaction R00425. No gene is listed for this step.
Step 2: 2,5-Diamino-6-(5-phospho-D-ribosylamino)pyrimidin-4(3H)-one => 2,5-Diamino-6-(5-phospho-D-ribitylamino)pyrimidin-4(3H)-one. 2,5-Diamino-6-(5-phospho-D-ribosylamino)pyrimidin-4(3H)-one + NADH + H+ <=> 2,5-Diamino-6-(5-phospho-D-ribitylamino)pyrimidin-4(3H)-one + NAD+ (R09375, EC 1.1.1.302). Catalysed by 2,5-diamino-6-(ribosylamino)-4(3H)-pyrimidinone 5'-phosphate reductase: Metok_1394. Alternatively: 2,5-Diamino-6-(5-phospho-D-ribosylamino)pyrimidin-4(3H)-one + NADPH + H+ <=> 2,5-Diamino-6-(5-phospho-D-ribitylamino)pyrimidin-4(3H)-one + NADP+ (R09376, EC 1.1.1.302). Catalysed by 2,5-diamino-6-(ribosylamino)-4(3H)-pyrimidinone 5'-phosphate reductase: Metok_1394.
Step 3: 2,5-Diamino-6-(5-phospho-D-ribitylamino)pyrimidin-4(3H)-one => 5-Amino-6-(5'-phospho-D-ribitylamino)uracil. Reaction R09377. No gene is listed for this step.
Step 4: 5-Amino-6-(5'-phospho-D-ribitylamino)uracil => 5-Amino-6-(1-D-ribitylamino)uracil. Reaction R07280. No gene is listed for this step.
Step 5: New starting compound: D-Ribulose 5-phosphate => L-3,4-Dihydroxybutan-2-one 4-phosphate. D-Ribulose 5-phosphate <=> L-3,4-Dihydroxybutan-2-one 4-phosphate + Formate (R07281, EC 4.1.99.12). Catalysed by 3,4-dihydroxy 2-butanone 4-phosphate synthase: Metok_0519.
Step 6: 5-Amino-6-(1-D-ribitylamino)uracil + L-3,4-Dihydroxybutan-2-one 4-phosphate => 6,7-Dimethyl-8-(D-ribityl)lumazine. 5-Amino-6-(1-D-ribitylamino)uracil + L-3,4-Dihydroxybutan-2-one 4-phosphate <=> 6,7-Dimethyl-8-(D-ribityl)lumazine + 2 H2O + Orthophosphate (R04457, EC 2.5.1.78). Catalysed by 6,7-dimethyl-8-ribityllumazine synthase: Metok_1346.
Step 7: 6,7-Dimethyl-8-(D-ribityl)lumazine => Riboflavin. 2 6,7-Dimethyl-8-(D-ribityl)lumazine <=> Riboflavin + 5-Amino-6-(1-D-ribitylamino)uracil (R00066, EC 2.5.1.9). Catalysed by riboflavin synthase: Metok_0520.
Step 8: Riboflavin => FMN. Reaction R00549. No gene is listed for this step.
Step 9: FMN => FAD. ATP + FMN <=> Diphosphate + FAD (R00161, EC 2.7.7.2). Catalysed by FAD synthetase: Metok_1060.

Further reactions
- GTP => 2-Amino-5-formylamino-6-(5-phospho-D-ribosylamino)pyrimidin-4(3H)-one. GTP + 3 H2O <=> 2-Amino-5-formylamino-6-(5-phospho-D-ribosylamino)pyrimidin-4(3H)-one + 2 Orthophosphate (R07306, EC 3.5.4.29). Catalysed by GTP cyclohydrolase IIa: Metok_0352.
- 2-Amino-5-formylamino-6-(5-phospho-D-ribosylamino)pyrimidin-4(3H)-one => 2,5-Diamino-6-(5-phospho-D-ribosylamino)pyrimidin-4(3H)-one. 2-Amino-5-formylamino-6-(5-phospho-D-ribosylamino)pyrimidin-4(3H)-one + H2O <=> 2,5-Diamino-6-(5-phospho-D-ribosylamino)pyrimidin-4(3H)-one + Formate (R09374, EC 3.5.1.102). Catalysed by 2-amino-5-formylamino-6-ribosylaminopyrimidin-4(3H)-one 5'-monophosphate deformylase: Metok_1397.
- Riboflavin => FMN. CTP + Riboflavin <=> CDP + FMN (R08574, EC 2.7.1.161). Catalysed by riboflavin kinase, archaea type: Metok_0518.
- Dimethylallyl phosphate + Reduced FMN => Prenylated FMNH2. Dimethylallyl phosphate + Reduced FMN <=> Prenylated FMNH2 + Orthophosphate (R11225, EC 2.5.1.129). Catalysed by flavin prenyltransferase: Metok_0962.
